Phytoene biosynthesis in Choanephora cucurbitarum

Class: Carotenoid biosynthesis. Proteins placed by automatic annotation (unreviewed entries).

Sub-pathway: all-trans-phytoene from geranylgeranyl diphosphate
Step 1 of 1: 15-cis-phytoene synthase (EC 2.5.1.32); lycopene beta-cyclase (EC 5.5.1.19). Genes: carRA_0 (A0J61_09407, A0A1C7N093)
  2 (2E,6E,10E)-geranylgeranyl diphosphate = 15-cis-phytoene + 2 diphosphate [RHEA:34475]
  all-trans-lycopene = gamma-carotene [RHEA:32219]
  gamma-carotene = all-trans-beta-carotene [RHEA:32239]
